A KEGG organism pathway
Organism: Aspergillus puulaauensis (Eukaryotes > Fungi > Ascomycetes > Eurotiomycetes)
The steps and any description are KEGG's general ones. This genome's genes are matched to them by orthology.

Genes:
  GET3 (APUU_30647S): Golgi to ER traffic-related protein [K01551; EC 7.3.2.7, 7.3.-.-]
  SEC65 (APUU_11384S): signal recognition particle subunit SRP19 [K03105]
  SRP54 (APUU_60602S): signal recognition particle [K03106; EC 3.6.5.4]
  SRP72 (APUU_21035S): signal recognition particle subunit SRP72 [K03108]
  OXA1 (APUU_60626A): YidC/Oxa1 family membrane protein insertase [K03217]
  SSS1 (APUU_70791A): Sec61p translocation complex subunit [K07342]
  SBH1 (APUU_11644A): Arf guanine nucleotide exchange factor sbh1 [K09481]
  KAR2 (APUU_21003S): ATPase with role in protein import into the ER [K09490; EC 5.6.1.10]
  SEC63 (APUU_50982A): translocation protein SEC63 [K09540]
  SEC61 (APUU_80156A): translocon subunit [K10956]
  SEC62 (APUU_51213S): translocation protein SEC62 [K12275]
  APUU_10488A: uncharacterized protein [K13280; EC 3.4.21.89]
  SEC11 (APUU_30388A): signal peptidase complex catalytic subunit [K13280; EC 3.4.21.89]
  APUU_70834S: uncharacterized protein [K13280; EC 3.4.21.89]
  GET1 (APUU_70516S): GET complex subunit get1 [K22384]
  APUU_40992S: uncharacterized protein [K22386]
  APUU_10771A: uncharacterized protein [K23387]
  APUU_41487S: uncharacterized protein [K23388]
  APUU_51068A: uncharacterized protein [K27164]
  APUU_41505S: uncharacterized protein [K27165]

Name of this pathway: Protein export - Aspergillus puulaauensis
KEGG pathway apuu03060
Class: Genetic Information Processing > Folding, sorting and degradation
